EIF5A hypusination in Friedmanniomyces simplex

Class: Protein modification. Proteins placed by automatic annotation (unreviewed entries).

Member: deoxyhypusine monooxygenase (EC 1.14.99.29). Genes: LIA1 (B0A55_10508, A0A4U0WQA3), LIA1 (B0A55_08059, A0A4U0WTV4)
  [eIF5A protein]-deoxyhypusine + AH2 + O2 = [eIF5A protein]-hypusine + A + H2O [RHEA:14101]
